Organism: Coffea canephora
Source: MapMan bin assignment (PLAZA 5.0)

Genes assigned to this bin (4):
Cc06_g16270, Cc06_g16280, Cc06_g16290, Cc06_g16300

MapMan bin: External stimuli response > pathogen > defense mechanisms > pathogen polygalacturonase inhibitor (PGIP)
Identifier: 26.9.3.4
Parent bin: External stimuli response > pathogen > defense mechanisms
